698956.3 (emmamglass/Gardnerella_Pangenome): Pantothenate and CoA biosynthesis
Organism: Gardnerella lacydonensis
8 reactions and 6 genes.
The model file names no subsystems; reactions are grouped by the subsystem or pathway that their identifiers have in BiGG, VMH, KEGG or MetaCyc, so a group may be only a fragment of its pathway.
Identifiers like gvh:HMPREF9231_0081 are KEGG genes, often of other species, which seem to stand in for this genome's matching genes.

reaction | equation | compartment | EC | gene rule | PMID
(R)-Pantoate:NADP+ 2-oxidoreductase | Pantoate + NADP ⇌ 2-Dehydropantoate + NADPH + H+ | cytosol | 1.1.1.169 | gvh:HMPREF9231_0081 | -
ATP:pantothenate 4'-phosphotransferase | Pantetheine + ATP ⇌ Phosphopantetheine + ADP + H+ | cytosol | 2.7.1.33, 2.7.1.34 | gvh:HMPREF9231_0649 | -
Pantetheine-Phosphate Adenylyltransferase | ATP + Phosphopantetheine → Dephospho-CoA + PPi | cytosol | 2.7.7.3 | gvh:HMPREF9231_0402 | -
Dephospho-Coa Kinase | ATP + Dephospho-CoA → ADP + CoA + H+ | cytosol | 2.7.1.24 | gvg:HMPREF0421_20978 | -
ATP:pantothenate 4'-phosphotransferase | PAN + ATP ⇌ 4-phosphopantothenate + ADP + H+ | cytosol | 2.7.1.33 | gvh:HMPREF9231_0649 | -
ATP:pantothenate 4'-phosphotransferase | N-Pantothenoylcysteine + ATP ⇌ (R)-4'-Phosphopantothenoyl-L-cysteine + ADP + H+ | cytosol | 2.7.1.33 | gvh:HMPREF9231_0649 | -
CoA:apo-[acyl-carrier-protein] pantetheinephosphotransferase | apo-ACP + CoA ⇌ Adenosine 3-5-bisphosphate + ACP | cytosol | 2.7.8.-, 2.7.8.7 | gvh:HMPREF9231_0309 | -
Acetolactate Synthase | 2 Pyruvate + H+ → ALCTT + CO2 | cytosol | 2.2.1.6 | gvh:HMPREF9231_0674 | -

Genes: gvh:HMPREF9231_0081, gvh:HMPREF9231_0649, gvh:HMPREF9231_0402, gvh:HMPREF9231_0309, gvh:HMPREF9231_0674, gvg:HMPREF0421_20978